Pathway: Steroid degradation - Microcella alkaliphila
KEGG pathway malk00984
Organism: Microcella alkaliphila (Prokaryotes > Bacteria > Actinomycetota > Microcella)
Derived from the reference map by orthology, which does not show that the pathway is active here.
Class: Metabolism > Xenobiotics biodegradation and metabolism

## Reactions
  Cholesterol => Cholest-4-en-3-one. Cholesterol + Oxygen <=> Cholest-4-en-3-one + Hydrogen peroxide (R01459, EC 1.1.3.6). Catalysed by cholesterol oxidase: MalAC0309_0252.
  3-[(3aS,4S,5R,7aS)-5-Hydroxy-7a-methyl-1-oxooctahydro-1H-inden-4-yl]-3-oxopropanoyl-CoA => Acetyl-CoA + (3aS,4S,5R,7aS)-5-Hydroxy-7a-methyl-1-oxooctahydro-1H-indene-4-carboxyl-CoA. 3-[(3aS,4S,5R,7aS)-5-Hydroxy-7a-methyl-1-oxooctahydro-1H-inden-4-yl]-3-oxopropanoyl-CoA + CoA <=> (3aS,4S,5R,7aS)-5-Hydroxy-7a-methyl-1-oxooctahydro-1H-indene-4-carboxyl-CoA + Acetyl-CoA (R13479, EC 2.3.1.16). Catalysed by acetyl-CoA acyltransferase: fadA (MalAC0309_1344).
  9-Carboxy-6-methyl-3,7-dioxononanoyl-CoA => Acetyl-CoA + 7-Carboxy-4-methyl-5-oxoheptanoyl-CoA. 9-Carboxy-6-methyl-3,7-dioxononanoyl-CoA + CoA <=> 7-Carboxy-4-methyl-5-oxoheptanoyl-CoA + Acetyl-CoA (R13483, EC 2.3.1.16). Catalysed by acetyl-CoA acyltransferase: fadA.
  3,24-Dioxocholest-4-en-26-oyl-CoA => Propanoyl-CoA + 3-Oxochol-4-en-24-oyl-CoA. 3,24-Dioxocholest-4-en-26-oyl-CoA + CoA <=> 3-Oxochol-4-en-24-oyl-CoA + Propanoyl-CoA (R13467, EC 2.3.1.16). Catalysed by acetyl-CoA acyltransferase: fadA.
  3,22-Dioxochol-4-en-24-oyl-CoA => Acetyl-CoA + 3-Oxopregnene-20-carboxyl-CoA. 3,22-Dioxochol-4-en-24-oyl-CoA + CoA <=> 3-Oxopregnene-20-carboxyl-CoA + Acetyl-CoA (R13471, EC 2.3.1.16). Catalysed by acetyl-CoA acyltransferase: fadA.
